Organism: Pseudobdellovibrio exovorus JSS. Proteins placed by automatic annotation (unreviewed entries).

Member: anhydro-N-acetylmuramic acid kinase (EC 2.7.1.170). Genes: anmK (A11Q_150, M4V7F8)
  1,6-anhydro-N-acetyl-beta-muramate + ATP + H2O = N-acetyl-D-muramate 6-phosphate + ADP + H(+) [RHEA:24952]

Pathway: 1,6-anhydro-N-acetylmuramate degradation (amino-sugar metabolism) in Pseudobdellovibrio exovorus JSS.
